Lysine degradation - Micromonospora sagamiensis
KEGG pathway msag00310
Organism: Micromonospora sagamiensis (Prokaryotes > Bacteria > Actinomycetota > Micromonospora)
Genes are placed on KEGG's reference pathway by orthology. The organism may not use every step.
Class: Metabolism > Amino acid metabolism

Reactions
- 5-Oxopentanoate <=> Glutarate. 5-Oxopentanoate + NAD+ + H2O <=> Glutarate + NADH + H+ (R02401, EC 1.2.1.20). Catalysed by succinate-semialdehyde dehydrogenase / glutarate-semialdehyde dehydrogenase: gabD3 (GCM10017556_01610), GCM10017556_01700, GCM10017556_13620, GCM10017556_44680.
- Glutaryl-CoA => Crotonoyl-CoA. Glutaryl-CoA + Electron-transferring flavoprotein <=> Crotonoyl-CoA + Reduced electron-transferring flavoprotein + CO2 (R02488, EC 1.3.8.6). Catalysed by glutaryl-CoA dehydrogenase: GCM10017556_10230, GCM10017556_30910.
- Crotonoyl-CoA => (S)-3-Hydroxybutanoyl-CoA. (S)-3-Hydroxybutanoyl-CoA <=> Crotonoyl-CoA + H2O (R03026, EC 4.2.1.17). Catalysed by enoyl-CoA hydratase: paaG (GCM10017556_38300).
- Acetoacetyl-CoA => Acetyl-CoA. 2 Acetyl-CoA <=> CoA + Acetoacetyl-CoA (R00238, EC 2.3.1.9). Catalysed by acetyl-CoA C-acetyltransferase: GCM10017556_13530, atoB (GCM10017556_27720), GCM10017556_34680.
- Enzyme N6-(dihydrolipoyl)lysine => Enzyme N6-(lipoyl)lysine. Enzyme N6-(dihydrolipoyl)lysine + NAD+ <=> Enzyme N6-(lipoyl)lysine + NADH + H+ (R07618, EC 1.8.1.4). Catalysed by dihydrolipoyl dehydrogenase: pdhD (GCM10017556_08230).
- Cadaverine => 5-Aminopentanal. Cadaverine + 2-Oxoglutarate <=> 5-Aminopentanal + L-Glutamate (R12214, EC 2.6.1.82). Catalysed by putrescine aminotransferase: GCM10017556_00120, GCM10017556_43200, GCM10017556_58920.
- L-Lysine <=> (3S)-3,6-Diaminohexanoate (R00461, EC 5.4.3.2). Catalysed by lysine 2,3-aminomutase: kamA (GCM10017556_54710).
- (3S)-3,6-Diaminohexanoate <=> (3S,5S)-3,5-Diaminohexanoate (R03275, EC 5.4.3.3). Catalysed by beta-lysine 5,6-aminomutase alpha subunit: GCM10017556_54740; beta-lysine 5,6-aminomutase beta subunit: GCM10017556_54750.
- (3S,5S)-3,5-Diaminohexanoate <=> (S)-5-Amino-3-oxohexanoic acid. (3S,5S)-3,5-Diaminohexanoate + H2O + NAD+ <=> (S)-5-Amino-3-oxohexanoic acid + Ammonia + NADH + H+ (R03349, EC 1.4.1.11). Catalysed by L-erythro-3,5-diaminohexanoate dehydrogenase: kdd (GCM10017556_54720).
- (S)-5-Amino-3-oxohexanoic acid => Acetoacetate + L-3-Aminobutyryl-CoA. (S)-5-Amino-3-oxohexanoic acid + Acetyl-CoA <=> L-3-Aminobutyryl-CoA + Acetoacetate (R10564, EC 2.3.1.247). Catalysed by 3-keto-5-aminohexanoate cleavage enzyme: kce (GCM10017556_19540).
- L-3-Aminobutyryl-CoA => Crotonoyl-CoA. L-3-Aminobutyryl-CoA <=> Crotonoyl-CoA + Ammonia (R03030, EC 4.3.1.14). Catalysed by 3-aminobutyryl-CoA ammonia-lyase: GCM10017556_54760.
- D-Lysine <=> (2R,5S)-2,5-Diaminohexanoate (R02852, EC 5.4.3.3). Catalysed by beta-lysine 5,6-aminomutase alpha subunit: GCM10017556_54740; beta-lysine 5,6-aminomutase beta subunit: GCM10017556_54750.
- 4-Trimethylammoniobutanal => 4-Trimethylammoniobutanoate. 4-Trimethylammoniobutanal + NAD+ + H2O <=> 4-Trimethylammoniobutanoate + NADH + H+ (R03283, EC 1.2.1.3). Catalysed by aldehyde dehydrogenase (NAD+): GCM10017556_33440, GCM10017556_51350.
